Pathway: Purine metabolism - Candidatus Desulforudis audaxviator
KEGG pathway dau00230
Organism: Candidatus Desulforudis audaxviator (Prokaryotes > Bacteria > Clostridia > Desulforudis)
Genes are placed on KEGG's reference pathway by orthology. The organism may not use every step.
Class: Metabolism > Nucleotide metabolism

## De novo purine biosynthesis, PRPP + glutamine => IMP (module M00048, complete in this genome)
1. 5-Phospho-alpha-D-ribose 1-diphosphate + L-Glutamine => 5-Phosphoribosylamine. 5-Phosphoribosylamine + Diphosphate + L-Glutamate <=> L-Glutamine + 5-Phospho-alpha-D-ribose 1-diphosphate + H2O (R01072, EC 2.4.2.14). Catalysed by amidophosphoribosyltransferase: Daud_1632.
2. 5-Phosphoribosylamine => 5'-Phosphoribosylglycinamide. ATP + 5-Phosphoribosylamine + Glycine <=> ADP + Orthophosphate + 5'-Phosphoribosylglycinamide (R04144, EC 6.3.4.13). Catalysed by phosphoribosylamine---glycine ligase: Daud_1628.
3. 5'-Phosphoribosylglycinamide => 5'-Phosphoribosyl-N-formylglycinamide. 10-Formyltetrahydrofolate + 5'-Phosphoribosylglycinamide <=> Tetrahydrofolate + 5'-Phosphoribosyl-N-formylglycinamide (R04325, EC 2.1.2.2). Catalysed by phosphoribosylglycinamide formyltransferase 1: Daud_1630.
4. 5'-Phosphoribosyl-N-formylglycinamide => 2-(Formamido)-N1-(5'-phosphoribosyl)acetamidine. ATP + 5'-Phosphoribosyl-N-formylglycinamide + L-Glutamine + H2O <=> ADP + Orthophosphate + 2-(Formamido)-N1-(5'-phosphoribosyl)acetamidine + L-Glutamate (R04463, EC 6.3.5.3). Catalysed by phosphoribosylformylglycinamidine synthase subunit PurQ / glutaminase: Daud_1169; phosphoribosylformylglycinamidine synthase subunit PurSL: Daud_1170.
5. 2-(Formamido)-N1-(5'-phosphoribosyl)acetamidine => Aminoimidazole ribotide. ATP + 2-(Formamido)-N1-(5'-phosphoribosyl)acetamidine <=> ADP + Orthophosphate + Aminoimidazole ribotide (R04208, EC 6.3.3.1). Catalysed by phosphoribosylformylglycinamidine cyclo-ligase: Daud_1631.
6. Aminoimidazole ribotide => 5-Carboxyamino-1-(5-phospho-D-ribosyl)imidazole. ATP + Aminoimidazole ribotide + HCO3- <=> ADP + Orthophosphate + 5-Carboxyamino-1-(5-phospho-D-ribosyl)imidazole (R07404, EC 6.3.4.18). Catalysed by 5-(carboxyamino)imidazole ribonucleotide synthase: Daud_1972.
7. 5-Carboxyamino-1-(5-phospho-D-ribosyl)imidazole <=> 1-(5-Phospho-D-ribosyl)-5-amino-4-imidazolecarboxylate (R07405, EC 5.4.99.18). Catalysed by 5-(carboxyamino)imidazole ribonucleotide mutase: Daud_1973.
8. 1-(5-Phospho-D-ribosyl)-5-amino-4-imidazolecarboxylate <=> 1-(5'-Phosphoribosyl)-5-amino-4-(N-succinocarboxamide)-imidazole. ATP + 1-(5-Phospho-D-ribosyl)-5-amino-4-imidazolecarboxylate + L-Aspartate <=> ADP + Orthophosphate + 1-(5'-Phosphoribosyl)-5-amino-4-(N-succinocarboxamide)-imidazole (R04591, EC 6.3.2.6). Catalysed by phosphoribosylaminoimidazole-succinocarboxamide synthase: Daud_1633.
9. 1-(5'-Phosphoribosyl)-5-amino-4-(N-succinocarboxamide)-imidazole <=> 1-(5'-Phosphoribosyl)-5-amino-4-imidazolecarboxamide. 1-(5'-Phosphoribosyl)-5-amino-4-(N-succinocarboxamide)-imidazole <=> Fumarate + 1-(5'-Phosphoribosyl)-5-amino-4-imidazolecarboxamide (R04559, EC 4.3.2.2). Catalysed by adenylosuccinate lyase: Daud_1634.
10. 1-(5'-Phosphoribosyl)-5-amino-4-imidazolecarboxamide => 1-(5'-Phosphoribosyl)-5-formamido-4-imidazolecarboxamide. 10-Formyltetrahydrofolate + 1-(5'-Phosphoribosyl)-5-amino-4-imidazolecarboxamide <=> Tetrahydrofolate + 1-(5'-Phosphoribosyl)-5-formamido-4-imidazolecarboxamide (R04560, EC 2.1.2.3). Catalysed by phosphoribosylaminoimidazolecarboxamide formyltransferase / IMP cyclohydrolase: Daud_1629.
11. 1-(5'-Phosphoribosyl)-5-formamido-4-imidazolecarboxamide <=> IMP. IMP + H2O <=> 1-(5'-Phosphoribosyl)-5-formamido-4-imidazolecarboxamide (R01127, EC 3.5.4.10). Catalysed by phosphoribosylaminoimidazolecarboxamide formyltransferase / IMP cyclohydrolase: Daud_1629.

## Guanine ribonucleotide biosynthesis, IMP => GDP,GTP (module M00050, complete in this genome)
1. IMP => Xanthosine 5'-phosphate. IMP + NAD+ + H2O <=> Xanthosine 5'-phosphate + NADH + H+ (R01130, EC 1.1.1.205). Catalysed by IMP dehydrogenase: Daud_1070.
2. Xanthosine 5'-phosphate => GMP. ATP + Xanthosine 5'-phosphate + Ammonia <=> AMP + Diphosphate + GMP (R01230, EC 6.3.5.2). Catalysed by GMP synthase (glutamine-hydrolysing): Daud_1635. Alternatively: ATP + Xanthosine 5'-phosphate + L-Glutamine + H2O <=> AMP + Diphosphate + GMP + L-Glutamate (R01231, EC 6.3.5.2). Catalysed by GMP synthase (glutamine-hydrolysing): Daud_1635.
3. GMP <=> GDP. ATP + GMP <=> ADP + GDP (R00332, EC 2.7.4.8). Catalysed by guanylate kinase: Daud_1597.
4. GDP <=> GTP. ATP + GDP <=> ADP + GTP (R00330, EC 2.7.4.6). Catalysed by nucleoside-diphosphate kinase: Daud_0088.

## Adenine ribonucleotide biosynthesis, IMP => ADP,ATP (module M00049, complete in this genome)
1. IMP => N6-(1,2-Dicarboxyethyl)-AMP. GTP + IMP + L-Aspartate <=> GDP + Orthophosphate + N6-(1,2-Dicarboxyethyl)-AMP (R01135, EC 6.3.4.4). Catalysed by adenylosuccinate synthase: Daud_2209.
2. N6-(1,2-Dicarboxyethyl)-AMP => AMP. N6-(1,2-Dicarboxyethyl)-AMP <=> Fumarate + AMP (R01083, EC 4.3.2.2). Catalysed by adenylosuccinate lyase: Daud_1634.
3. AMP <=> ADP. ATP + AMP <=> 2 ADP (R00127, EC 2.7.4.3). Catalysed by adenylate kinase: Daud_1111.
4. ADP <=> ATP. ATP + NDP <=> ADP + Nucleoside triphosphate (R00331, EC 2.7.4.6). Catalysed by nucleoside-diphosphate kinase: Daud_0088.

## Deoxyribonucleotide biosynthesis, ADP/GDP/CDP/UDP => dATP/dGTP/dCTP/dUTP (module M00053, partly present)
1. ADP => dADP. dADP + Thioredoxin disulfide + H2O <=> Thioredoxin + ADP (R02017, EC 1.17.4.1). Catalysed by ribonucleoside-diphosphate reductase alpha chain: Daud_1269.
2. dADP <=> dATP. ATP + dADP <=> ADP + dATP (R01137, EC 2.7.4.6). Catalysed by nucleoside-diphosphate kinase: Daud_0088.
3. New starting compound: GDP => dGDP. dGDP + Thioredoxin disulfide + H2O <=> GDP + Thioredoxin (R02019, EC 1.17.4.1). Catalysed by ribonucleoside-diphosphate reductase alpha chain: Daud_1269.
4. dGDP <=> dGTP. ATP + dGDP <=> ADP + dGTP (R01857, EC 2.7.4.6). Catalysed by nucleoside-diphosphate kinase: Daud_0088.
5. New starting compound: CDP => dCDP. dCDP + Thioredoxin disulfide + H2O <=> Thioredoxin + CDP (R02024, EC 1.17.4.1). Catalysed by ribonucleoside-diphosphate reductase alpha chain: Daud_1269.
6. dCDP => dCTP. ATP + dCDP <=> ADP + dCTP (R02326, EC 2.7.4.6). Catalysed by nucleoside-diphosphate kinase: Daud_0088.
7. New starting compound: UDP => dUDP. dUDP + Thioredoxin disulfide + H2O <=> Thioredoxin + UDP (R02018, EC 1.17.4.1). Catalysed by ribonucleoside-diphosphate reductase alpha chain: Daud_1269.
8. dUDP => dUTP. ATP + dUDP <=> ADP + dUTP (R02331, EC 2.7.4.6). Catalysed by nucleoside-diphosphate kinase: Daud_0088.

## Adenine ribonucleotide degradation, AMP => Urate (module M00958, partly present)
1. AMP => IMP. Reaction R00181. No gene is listed for this step.
2. IMP => Inosine. IMP + H2O <=> Inosine + Orthophosphate (R01126, EC 3.1.3.5). Catalysed by 5'/3'-nucleotidase: Daud_1231.
3. From the substrate of step 1: AMP => Adenosine. AMP + H2O <=> Adenosine + Orthophosphate (R00183, EC 3.1.3.5). Catalysed by 5'/3'-nucleotidase: Daud_1231.
4. Adenosine => Inosine. Adenosine + H2O <=> Inosine + Ammonia (R01560, EC 3.5.4.4). Catalysed by purine-nucleoside/S-methyl-5'-thioadenosine phosphorylase / adenosine deaminase: Daud_1420.
5. Inosine <=> Hypoxanthine. Inosine + Orthophosphate <=> Hypoxanthine + alpha-D-Ribose 1-phosphate (R01863, EC 2.4.2.1). Catalysed by purine-nucleoside/S-methyl-5'-thioadenosine phosphorylase / adenosine deaminase: Daud_1420.
6. Hypoxanthine => Xanthine. Reaction R01768 or R01769. No gene is listed for this step.
7. Xanthine => Urate. Reaction R02103 or R02107. No gene is listed for this step.

## Guanine ribonucleotide degradation, GMP => Urate (module M00959, partly present)
1. GMP => Guanosine. GMP + H2O <=> Guanosine + Orthophosphate (R01227, EC 3.1.3.5). Catalysed by 5'/3'-nucleotidase: Daud_1231.
2. Guanosine <=> Guanine. Guanosine + Orthophosphate <=> Guanine + alpha-D-Ribose 1-phosphate (R02147, EC 2.4.2.1). Catalysed by purine-nucleoside/S-methyl-5'-thioadenosine phosphorylase / adenosine deaminase: Daud_1420.
3. Guanine => Xanthine. Reaction R01676. No gene is listed for this step.
4. Xanthine => Urate. Reaction R02103 or R02107. No gene is listed for this step.

## Further reactions
- D-Ribose 5-phosphate => 5-Phospho-alpha-D-ribose 1-diphosphate. ATP + D-Ribose 5-phosphate <=> AMP + 5-Phospho-alpha-D-ribose 1-diphosphate (R01049, EC 2.7.6.1). Catalysed by ribose-phosphate pyrophosphokinase: Daud_0069.
- Hypoxanthine => IMP. IMP + Diphosphate <=> Hypoxanthine + 5-Phospho-alpha-D-ribose 1-diphosphate (R01132, EC 2.4.2.8). Catalysed by hypoxanthine phosphoribosyltransferase: Daud_1636.
- dAMP <=> dADP. ATP + dAMP <=> ADP + dADP (R01547, EC 2.7.4.3). Catalysed by adenylate kinase: Daud_1111.
- dAMP <=> Deoxyadenosine. dAMP + H2O <=> Deoxyadenosine + Orthophosphate (R02088, EC 3.1.3.5). Catalysed by 5'/3'-nucleotidase: Daud_1231.
- Adenosine <=> Adenine. Adenosine + Orthophosphate <=> Adenine + alpha-D-Ribose 1-phosphate (R01561, EC 2.4.2.1). Catalysed by purine-nucleoside/S-methyl-5'-thioadenosine phosphorylase / adenosine deaminase: Daud_1420.
- Xanthine => Xanthosine 5'-phosphate. Xanthosine 5'-phosphate + Diphosphate <=> Xanthine + 5-Phospho-alpha-D-ribose 1-diphosphate (R02142, EC 2.4.2.8). Catalysed by hypoxanthine phosphoribosyltransferase: Daud_1636.
- Xanthosine 5'-phosphate => Xanthosine. Xanthosine 5'-phosphate + H2O <=> Xanthosine + Orthophosphate (R02719, EC 3.1.3.5). Catalysed by 5'/3'-nucleotidase: Daud_1231.
- ADP => P1,P4-Bis(5'-adenosyl)tetraphosphate. ADP + ATP <=> Orthophosphate + P1,P4-Bis(5'-adenosyl)tetraphosphate (R00126, EC 2.7.7.53). Catalysed by ATP adenylyltransferase: Daud_1871.
- ATP => dATP. ATP + Formate <=> dATP + CO2 + H2O (R11634, EC 1.1.98.6). Catalysed by ribonucleoside-triphosphate reductase (formate): Daud_1995.
- Guanine => GMP. GMP + Diphosphate <=> Guanine + 5-Phospho-alpha-D-ribose 1-diphosphate (R01229, EC 2.4.2.8). Catalysed by hypoxanthine phosphoribosyltransferase: Daud_1636.
- dGTP => dGMP. dGTP + H2O <=> dGMP + Diphosphate (R01855, EC 3.6.1.-). Catalysed by XTP/dITP diphosphohydrolase: Daud_1504.
- dGMP <=> Deoxyguanosine. dGMP + H2O <=> Deoxyguanosine + Orthophosphate (R01968, EC 3.1.3.5). Catalysed by 5'/3'-nucleotidase: Daud_1231.
- dGMP <=> dGDP. ATP + dGMP <=> ADP + dGDP (R02090, EC 2.7.4.8). Catalysed by guanylate kinase: Daud_1597.
- N6-Succino-2-amino-2'-deoxyadenylate => dZMP. N6-Succino-2-amino-2'-deoxyadenylate <=> dZMP + Fumarate (R12851, EC 4.3.2.2). Catalysed by adenylosuccinate lyase: Daud_1634.
- dZMP => dZDP. dZMP + ATP <=> dZDP + ADP (R12852, EC 2.7.4.8). Catalysed by guanylate kinase: Daud_1597.
- dZDP => dZTP. dZDP + ATP <=> dZTP + ADP (R12853, EC 2.7.4.6). Catalysed by nucleoside-diphosphate kinase: Daud_0088.
- dGTP => Deoxyguanosine. dGTP + H2O <=> Deoxyguanosine + Triphosphate (R01856, EC 3.1.5.1). Catalysed by dGTPase: Daud_0490.
- GTP => Guanosine 3'-diphosphate 5'-triphosphate. ATP + GTP <=> AMP + Guanosine 3'-diphosphate 5'-triphosphate (R00429, EC 2.7.6.5). Catalysed by GTP diphosphokinase / guanosine-3',5'-bis(diphosphate) 3'-diphosphatase: Daud_0901.
- Guanosine 3'-diphosphate 5'-triphosphate <=> Guanosine 3',5'-bis(diphosphate). Guanosine 3'-diphosphate 5'-triphosphate + H2O <=> Guanosine 3',5'-bis(diphosphate) + Orthophosphate (R03409, EC 3.6.1.11, 3.6.1.40). Catalysed by exopolyphosphatase / guanosine-5'-triphosphate,3'-diphosphate pyrophosphatase: Daud_0084.
- Guanosine 3',5'-bis(diphosphate) <=> GDP. Guanosine 3',5'-bis(diphosphate) + H2O <=> GDP + Diphosphate (R00336, EC 3.1.7.2). Catalysed by GTP diphosphokinase / guanosine-3',5'-bis(diphosphate) 3'-diphosphatase: Daud_0901.
- GTP => dGTP. GTP + Formate <=> dGTP + CO2 + H2O (R11633, EC 1.1.98.6). Catalysed by ribonucleoside-triphosphate reductase (formate): Daud_1995.
- IDP <=> ITP. ATP + IDP <=> ADP + ITP (R00722, EC 2.7.4.6). Catalysed by nucleoside-diphosphate kinase: Daud_0088.
- ITP => IMP. ITP + H2O <=> IMP + Diphosphate (R00720, EC 3.6.1.66). Catalysed by XTP/dITP diphosphohydrolase: Daud_1504.
- ADP-ribose => D-Ribose 5-phosphate. ADP-ribose + H2O <=> AMP + D-Ribose 5-phosphate (R01054, EC 3.6.1.13, 3.6.1.-). Catalysed by ADP-ribose diphosphatase: Daud_1325.
- alpha-D-Ribose 1-phosphate <=> D-Ribose 5-phosphate (R01057, EC 5.4.2.7). Catalysed by phosphopentomutase: Daud_1281.
- XTP => Xanthosine 5'-phosphate. XTP + H2O <=> Xanthosine 5'-phosphate + Diphosphate (R02720, EC 3.6.1.66). Catalysed by XTP/dITP diphosphohydrolase: Daud_1504.
- dIDP <=> dITP. ATP + dIDP <=> ADP + dITP (R03530, EC 2.7.4.6). Catalysed by nucleoside-diphosphate kinase: Daud_0088.
- dITP => 2'-Deoxyinosine 5'-phosphate. dITP + H2O <=> 2'-Deoxyinosine 5'-phosphate + Diphosphate (R03531, EC 3.6.1.66). Catalysed by XTP/dITP diphosphohydrolase: Daud_1504.
- 2',3'-Cyclic AMP => 3'-AMP. 2',3'-Cyclic AMP + H2O <=> 3'-AMP (R03537, EC 3.1.4.16). Catalysed by 2',3'-cyclic-nucleotide 2'-phosphodiesterase: Daud_1062.
- 3'-AMP => Adenosine. 3'-AMP + H2O <=> Adenosine + Orthophosphate (R01562, EC 3.1.3.6). Catalysed by 5'/3'-nucleotidase: Daud_1231.
- 2',3'-Cyclic GMP => Guanosine 3'-phosphate. 2',3'-Cyclic GMP + H2O <=> Guanosine 3'-phosphate (R05135, EC 3.1.4.16). Catalysed by 2',3'-cyclic-nucleotide 2'-phosphodiesterase: Daud_1062.
- Guanosine 3'-phosphate => Guanosine. Guanosine 3'-phosphate + H2O <=> Guanosine + Orthophosphate (R02148, EC 3.1.3.6). Catalysed by 5'/3'-nucleotidase: Daud_1231.
- Sulfate => Adenylyl sulfate. ATP + Sulfate <=> Diphosphate + Adenylyl sulfate (R00529, EC 2.7.7.4). Catalysed by sulfate adenylyltransferase: Daud_1076, Daud_1078.
- Adenylyl sulfate => P1,P4-Bis(5'-adenosyl)tetraphosphate. Adenylyl sulfate + ATP <=> Sulfate + P1,P4-Bis(5'-adenosyl)tetraphosphate (R01618, EC 2.7.7.53). Catalysed by ATP adenylyltransferase: Daud_1871.

## Modules complete in this genome
- De novo purine biosynthesis, PRPP + glutamine => IMP (M00048)
- Adenine ribonucleotide biosynthesis, IMP => ADP,ATP (M00049)
- Guanine ribonucleotide biosynthesis, IMP => GDP,GTP (M00050)
- PRPP biosynthesis, ribose-5P => PRPP (M00005)
